N-acetylneuraminate degradation in Loktanella fryxellensis

Class: Amino-sugar metabolism. Proteins placed by automatic annotation (unreviewed entries).

Sub-pathway: D-fructose 6-phosphate from N-acetylneuraminate
Step 5 of 5: glucosamine-6-phosphate deaminase (EC 3.5.99.6). Genes: nagB (SAMN04488003_11824, A0A1H8GWU1)
  alpha-D-glucosamine 6-phosphate + H2O = beta-D-fructose 6-phosphate + NH4(+) [RHEA:12172]
